EMBL GEMs Lactobacillus perolens DSM 12744: Transport, Outer Membrane Porin
Organism: Lactobacillus perolens DSM 12744
36 reactions and 1 gene.
The model file names no subsystems; reactions are grouped by the subsystem or pathway that their identifiers have in BiGG, VMH, KEGG or MetaCyc, so a group may be only a fragment of its pathway.

- 2',3'-Cyclic AMP [extracellular space] <=> 2',3'-Cyclic AMP [periplasm]. 23cAMP transport via diffusion (extracellular to periplasm), no gene assigned.
- 2',3'-Cyclic CMP [extracellular space] <=> 2',3'-Cyclic CMP [periplasm]. 23cCMP transport via diffusion (extracellular to periplasm), no gene assigned.
- 2',3'-Cyclic GMP [extracellular space] <=> 2',3'-Cyclic GMP [periplasm]. 23cGMP transport via diffusion (extracellular to periplasm), no gene assigned.
- 2',3'-Cyclic UMP [extracellular space] <=> 2',3'-Cyclic UMP [periplasm]. 23cUMP transport via diffusion (extracellular to periplasm), no gene assigned.
- 3 Hydroxyphenylacetic acid [extracellular space] <=> 3 Hydroxyphenylacetic acid [periplasm]. 3 hydroxyphenylacetic acid transport via diffusion extracellular to periplasm, encoded by WP_057817478.1.
- L-alanine-D-glutamate-meso-2,6-diaminoheptanedioate-D-alanine [extracellular space] <=> L-alanine-D-glutamate-meso-2,6-diaminoheptanedioate-D-alanine [periplasm]. LalaDgluMdapDala (pentapeptide) transport via diffusion (extracellular to periplasm), no gene assigned.
- Adenine [extracellular space] <=> Adenine [periplasm]. Adenine transport via diffusion (extracellular to periplasm), no gene assigned.
- N-Acetyl-D-glucosamine(anhydrous)N-Acetylmuramic acid [extracellular space] <=> N-Acetyl-D-glucosamine(anhydrous)N-Acetylmuramic acid [periplasm]. GlcNAc-anhMurNAc transport via diffusion (extracellular to periplasm), no gene assigned.
- L-Aspartate [extracellular space] <=> L-Aspartate [periplasm]. L-aspartate transport via diffusion (extracellular to periplasm), no gene assigned.
- Cadmium [extracellular space] <=> Cadmium [periplasm]. Cadmium (Cd+2) transport via diffusion (extracellular to periplasm), no gene assigned.
- Cellobiose [extracellular space] <=> Cellobiose [periplasm]. Cellobiose transport transport via diffusion extracellular to periplasm, encoded by WP_057817478.1.
- Cellobiose [periplasm] => Cellobiose [cytosol]. Cellobiose transport via permease, no gene assigned.
- Chloride [extracellular space] <=> Chloride [periplasm]. Chloride (Cl-1) transport via diffusion (extracellular to periplasm), no gene assigned.
- Co2+ [extracellular space] <=> Co2+ [periplasm]. Cobalt (Co+2) transport via diffusion (extracellular to periplasm), no gene assigned.
- L-Carnitine [extracellular space] <=> L-Carnitine [periplasm]. L-carnitine transport via diffusion (extracellular to periplasm), no gene assigned.
- Cu+ [extracellular space] <=> Cu+ [periplasm]. Copper (Cu+1) transport via diffusion (extracellular to periplasm), no gene assigned.
- L-Cysteine [extracellular space] <=> L-Cysteine [periplasm]. L-cysteine transport via diffusion (extracellular to periplasm), no gene assigned.
- D-Alanine [extracellular space] <=> D-Alanine [periplasm]. D-Alanine transport via diffusion (extracellular to periplasm), no gene assigned.
- D Arabinose [extracellular space] <=> D Arabinose [periplasm]. D-arabinose transport via diffusion (extracellular to periplasm), encoded by WP_057817478.1.
- Sn-Glycero-3-phosphocholine [extracellular space] <=> Sn-Glycero-3-phosphocholine [periplasm]. Glycero-3-phosphocholine transport via diffusion (extracellular to periplasm), no gene assigned.
- Sn-Glycero-3-phospho-1-inositol [extracellular space] <=> Sn-Glycero-3-phospho-1-inositol [periplasm]. Glycero-3-phospho-1-inositol transport via diffusion (extracellular to periplasm), no gene assigned.
- Glycerophosphoserine [extracellular space] <=> Glycerophosphoserine [periplasm]. Glycerophosphserine transport via diffusion (extracellular to periplasm), no gene assigned.
- Guanosine [extracellular space] <=> Guanosine [periplasm]. Guanosine transport via diffusion (extracellular to periplasm), no gene assigned.
- H2O [extracellular space] <=> H2O [periplasm]. H2O transport via diffusion (extracellular to periplasm), spontaneous (no gene).
- L-Histidine [extracellular space] <=> L-Histidine [periplasm]. L-histidine transport via diffusion (extracellular to periplasm), no gene assigned.
- Lactose [extracellular space] <=> Lactose [periplasm]. Lactose transport via diffusion (extracellular to periplasm), no gene assigned.
- Magnesium [extracellular space] <=> Magnesium [periplasm]. Magnesium (Mg+2) transport via diffusion (extracellular to periplasm), no gene assigned.
- Mn2+ [extracellular space] <=> Mn2+ [periplasm]. Manganese (Mn+2) transport via diffusion (extracellular to periplasm), no gene assigned.
- Ammonium [extracellular space] <=> Ammonium [periplasm]. Ammonia transport via diffusion (extracellular to periplasm), spontaneous (no gene).
- Nitrite [extracellular space] <=> Nitrite [periplasm]. Nitrite transport via diffusion (extracellular to periplasm), no gene assigned.
- Putrescine [extracellular space] <=> Putrescine [periplasm]. Putrescine transport via diffusion (extracellular to periplasm), no gene assigned.
- Raffinose [extracellular space] <=> Raffinose [periplasm]. Raffinose transport transport via diffusion extracellular to periplasm, encoded by WP_057817478.1.
- D-Ribose [extracellular space] <=> D-Ribose [periplasm]. Ribose transport via diffusion (extracellular to periplasm), no gene assigned.
- Sucrose [extracellular space] <=> Sucrose [periplasm]. Sucrose transport transport via diffusion (extracellular to periplasm), no gene assigned.
- L-Xylulose [extracellular space] <=> L-Xylulose [periplasm]. L-xylulose transport via diffusion (extracellular to periplasm), no gene assigned.
- Zinc [extracellular space] <=> Zinc [periplasm]. Zinc (Zn+2) transport via diffusion (extracellular to periplasm), no gene assigned.